Riboflavin biosynthesis in Sulfurimonas crateris

Class: Cofactor biosynthesis. Proteins placed by automatic annotation (unreviewed entries).

Sub-pathway: 2-hydroxy-3-oxobutyl phosphate from D-ribulose 5-phosphate
Step 1 of 1: 3,4-dihydroxy-2-butanone-4-phosphate synthase (EC 4.1.99.12). Genes: ribB (FCU45_05230, A0A4U2Z7L6)
  D-ribulose 5-phosphate = (2S)-2-hydroxy-3-oxobutyl phosphate + formate + H(+) [RHEA:18457]

Sub-pathway: 5-amino-6-(D-ribitylamino)uracil from GTP
Step 1 of 4: GTP cyclohydrolase II (EC 3.5.4.25). Genes: ribA (FCU45_02060, A0A4U2Z9M1)
  GTP + 4 H2O = 2,5-diamino-6-hydroxy-4-(5-phosphoribosylamino)-pyrimidine + formate + 2 phosphate + 3 H(+) [RHEA:23704]

Sub-pathway: riboflavin from 2-hydroxy-3-oxobutyl phosphate and 5-amino-6-(D-ribitylamino)uracil
Step 1 of 2: 6,7-dimethyl-8-ribityllumazine synthase (EC 2.5.1.78). Genes: ribH (FCU45_02135, A0A4U2ZC84)
  (2S)-2-hydroxy-3-oxobutyl phosphate + 5-amino-6-(D-ribitylamino)uracil = 6,7-dimethyl-8-(1-D-ribityl)lumazine + phosphate + 2 H2O + H(+) [RHEA:26152]

Not placed at a step:
Other members. Genes: ribD (FCU45_06765, A0A4U2Z8E3)
